L-arabinose degradation via L-ribulose in Mucilaginibacter xinganensis

Class: Carbohydrate degradation. Proteins placed by automatic annotation (unreviewed entries).

Sub-pathway: D-xylulose 5-phosphate from L-arabinose (bacterial route)
Step 1 of 3: L-arabinose isomerase (EC 5.3.1.4). Genes: araA (MuYL_1624, A0A223NUG8)
  beta-L-arabinopyranose = L-ribulose [RHEA:14821]
